D-alanine biosynthesis in Slackia isoflavoniconvertens

Class: Amino-acid biosynthesis. Proteins placed by automatic annotation (unreviewed entries).

Sub-pathway: D-alanine from L-alanine
Step 1 of 1: alanine racemase (EC 5.1.1.1). Genes: alr (DMP05_07715, A0A3N0IA50)
  L-alanine = D-alanine [RHEA:20249]
